Glutamine biosynthesis in Natronobacterium gregoryi SP2

Genome GCF_000230715.2 (Euryarchaeota); 5 of 6 orthologous groups present.

- GdhA, Glutamate dehydrogenase (COG0334; EC 1.4.1.2;EC 1.4.1.4): NATGR_RS02790 (WP_005576178.1, 418 aa), NATGR_RS14025 (WP_005578024.1, 425 aa), NATGR_RS16295 (WP_005576887.1, 353 aa)
  L-glutamate + NAD(+) + H2O = 2-oxoglutarate + NH4(+) + NADH + H(+); L-glutamate + NADP(+) + H2O = 2-oxoglutarate + NH4(+) + NADPH + H(+)
- GlnA, Glutamine synthetase (COG0174; EC 6.3.1.2): NATGR_RS11415 (WP_005579442.1, 451 aa), NATGR_RS15100 (WP_005580909.1, 451 aa)
  L-glutamate + NH4(+) + ATP = L-glutamine + ADP + phosphate + H(+)
- GltB1, Glutamate synthase domain 1 (COG0067; EC 1.4.1.13): NATGR_RS17735 (WP_015233895.1, 1516 aa)
  2 L-glutamate + NADP(+) = L-glutamine + 2-oxoglutarate + NADPH + H(+)
- GltB2, Glutamate synthase domain 2 (COG0069; EC 1.4.1.13): NATGR_RS17735 (WP_015233895.1, 1516 aa)
  2 L-glutamate + NADP(+) = L-glutamine + 2-oxoglutarate + NADPH + H(+)
- GltB3, Glutamate synthase domain 3 (COG0070; EC 1.4.1.13): NATGR_RS17735 (WP_015233895.1, 1516 aa)
  2 L-glutamate + NADP(+) = L-glutamine + 2-oxoglutarate + NADPH + H(+)
Not found in this genome: GltD (COG0493)
